Organism: Gordonia spumicola. Proteins placed by automatic annotation (unreviewed entries).

Member: phosphoenolpyruvate guanylyltransferase (EC 2.7.7.105). Genes: cofC (nbrc107696_40250, A0A7I9VDZ7)
  phosphoenolpyruvate + GTP + H(+) = enolpyruvoyl-2-diphospho-5'-guanosine + diphosphate [RHEA:30519]

Pathway: coenzyme F420 biosynthesis (cofactor biosynthesis) in Gordonia spumicola.
